Organism: Danio rerio

Ligands in cell-cell communication lists:
1. [this receptor] (Cadherin-1): listed by ConnectomeDB2025; inferred from the human pair; PMID 17392517
2. si:ch211-214k5.3: listed by ConnectomeDB2025; inferred from the human pair; PMID 16461340, 19855082

Receptor: cdh1
Protein name: Cadherin-1